Organism: Micromonas commoda
Source: MapMan bin assignment (PLAZA 5.0)

Genes assigned to this bin (1):
- MCO03G010

MapMan bin: Cell cycle organisation > DNA replication > elongation > DNA polymerase delta complex > component POLD2
Identifier: 13.2.3.2.2
Parent bin: Cell cycle organisation > DNA replication > elongation > DNA polymerase delta complex
